(R,R)-butane-2,3-diol biosynthesis in Cyphellophora europaea CBS 101466

Class: Polyol metabolism. Proteins placed by automatic annotation (unreviewed entries).

Sub-pathway: (R,R)-butane-2,3-diol from pyruvate
Step 2 of 3: acetolactate decarboxylase (EC 4.1.1.5). Genes: HMPREF1541_06260 (W2RR70)
  (2S)-2-acetolactate + H(+) = (R)-acetoin + CO2 [RHEA:21580]
